# Mycolic acid biosynthesis - Owenweeksia hongkongensis
KEGG pathway oho00074
Organism: Owenweeksia hongkongensis (Prokaryotes > Bacteria > Bacteroidota > Owenweeksia)
Derived from the reference map by orthology, which does not show that the pathway is active here.
Class: Metabolism > Lipid metabolism

[Reactions]
Malonyl-CoA + Acyl-carrier protein => Malonyl-[acyl-carrier protein]. Malonyl-CoA + Acyl-carrier protein <=> CoA + Malonyl-[acyl-carrier protein] (R01626, EC 2.3.1.39). Catalysed by [acyl-carrier-protein] S-malonyltransferase: Oweho_1867.

[Other genes on the map]
Oweho_0228: acyl carrier protein [K02078]
Oweho_0668: acyl carrier protein [K02078]
Oweho_0884: acyl carrier protein [K02078]
Oweho_1215: acyl carrier protein [K02078]
Oweho_1221: acyl carrier protein [K02078]
Oweho_2358: acyl carrier protein [K02078]
Oweho_0169: Fatty acid desaturase [K03921; EC 1.14.19.2, 1.14.19.11, 1.14.19.26]
